MapMan bin: Carbohydrate metabolism > nucleotide sugar biosynthesis > UDP-D-galacturonic acid biosynthesis > salvage biosynthesis > galacturonokinase
Species: Acer truncatum
Database: MapMan bin assignment (PLAZA 5.0)
Identifier: 3.13.4.2.1
Parent bin: Carbohydrate metabolism > nucleotide sugar biosynthesis > UDP-D-galacturonic acid biosynthesis > salvage biosynthesis

Genes assigned to this bin (1):
- Atru.chr7.986
